# External stimuli response > salinity > SOS (Salt Overly Sensitive) signalling pathway

Organism: Prasinoderma coloniale
Source: MapMan bin assignment (PLAZA 5.0)

External stimuli response > salinity > SOS (Salt Overly Sensitive) signalling pathway > sodium:proton antiporter (SOS1) (1):
- PRCOL_00005089

External stimuli response > salinity > SOS (Salt Overly Sensitive) signalling pathway > pyridoxal kinase (SOS4/SNO1) (1):
PRCOL_00006483

Identifier: 26.6.1
Parent bin: External stimuli response > salinity
Child terms with annotated genes: External stimuli response > salinity > SOS (Salt Overly Sensitive) signalling pathway > sodium:proton antiporter (SOS1) (1); External stimuli response > salinity > SOS (Salt Overly Sensitive) signalling pathway > pyridoxal kinase (SOS4/SNO1) (1)
